AGORA2 Eubacterium pyruvativorans KHPC4: Starch and sucrose metabolism
Organism: Eubacterium pyruvativorans KHPC4
7 reactions and 4 genes.

reaction | equation | compartment | EC | gene rule | PMID
Amylomaltase (maltotriose) | Maltose + maltotriose -> D-glucose + Maltotetraose | cytosol | 2.4.1.25 | BM268_RS04605 | -
Amylomaltase (maltotetraose) | Maltose + Maltotetraose -> D-glucose + maltopentaose | cytosol | 2.4.1.25 | BM268_RS04605 | -
Amylomaltase (maltopentaose) | Maltose + maltopentaose -> D-glucose + Maltohexaose | cytosol | 2.4.1.25 | BM268_RS04605 | -
Amylomaltase (maltohexaose) | Maltose + Maltohexaose -> D-glucose + maltoheptaose | cytosol | 2.4.1.25 | BM268_RS04605 | -
glycogen synthase (ADPGlc) | ADP alpha-D-glucoside(2-) -> ADP + Glycogen + H+ | cytosol | 2.4.1.21 | BM268_RS04570 | -
glycogen phosphorylase | Glycogen + phosphate -> D-Glucose 1-phosphate | cytosol | - | BM268_RS04565 | -
maltose O-acetyltransferase | Acetyl-CoA + Maltose <-> Acetyl-maltose + CoA | cytosol | 2.3.1.79 | BM268_RS08680 | -